# Protein homeostasis > autophagy > phagophore expansion > ATG8/12-activating E1 protein (ATG7)

Organism: Trifolium pratense
Source: MapMan bin assignment (PLAZA 5.0)

Genes assigned to this bin (2):
- TPR.G8345
- TPR.G23454

Identifier: 19.3.3.2
Parent bin: Protein homeostasis > autophagy > phagophore expansion
